Protein biosynthesis > ribosome biogenesis > large ribosomal subunit (LSU) > LSU proteome > component RPL29
Selaginella moellendorffii, MapMan bin assignment (PLAZA 5.0)

Identifier: 17.1.2.1.30
Parent bin: Protein biosynthesis > ribosome biogenesis > large ribosomal subunit (LSU) > LSU proteome

Genes assigned to this bin (1):
- SMO147G0013
